One subsystem of AGORA2 Lactobacillus gasseri ERR1203930, a genome-scale metabolic model of Lactobacillus gasseri ERR1203930, version 2.01: 3 reactions and 3 genes.
Reactions are grouped by the subsystem they have in other AGORA2 strains.

1. glutamate racemase, EC 5.1.1.3
   D-Glutamate <-> L-glutamate  (cytoplasm)
   Genes: ERR1203930.contigs.RAST.CDS.211
   MetaNetX MNXR31606

2. Glutamine Synthetase, EC 6.3.1.2
   ATP + L-glutamate + Ammonium -> ADP + L-glutamine + H+ + phosphate  (cytoplasm)
   Genes: ERR1203930.contigs.RAST.CDS.893
   Rhea 16172; KEGG R00253; MetaNetX MNXR100024

3. glutaminase, EC 1.4.1.13, 1.4.7.1, 3.5.1.2, 3.5.1.38, 4.3.3.6, 6.3.4.2, 6.3.5.2, 6.3.5.4, 6.3.5.5
   L-glutamine + H2O -> L-glutamate + Ammonium  (cytoplasm)
   Genes: ERR1203930.contigs.RAST.CDS.502
   Rhea 15892; KEGG R00256; MetaNetX MNXR100030

Subsystem: Glutamate metabolism